AMP biosynthesis via de novo pathway in Pandoraea anapnoica

Class: Purine metabolism. Proteins placed by automatic annotation (unreviewed entries).

Sub-pathway: AMP from IMP
Step 1 of 2: adenylosuccinate synthase (EC 6.3.4.4). Genes: purA (PAN31117_00286, A0A5E4ZJW8), purA (PAN31117_02712, A0A5E5A284)
  IMP + L-aspartate + GTP = N(6)-(1,2-dicarboxyethyl)-AMP + GDP + phosphate + 2 H(+) [RHEA:15753]
Step 2 of 2: adenylosuccinate lyase (EC 4.3.2.2). Genes: PAN31117_04047 (A0A5E5AE15)
  N(6)-(1,2-dicarboxyethyl)-AMP = fumarate + AMP [RHEA:16853]
  (2S)-2-[5-amino-1-(5-phospho-beta-D-ribosyl)imidazole-4-carboxamido]succinate = 5-amino-1-(5-phospho-beta-D-ribosyl)imidazole-4-carboxamide + fumarate [RHEA:23920]
